Coenzyme A biosynthesis in Sphingomonas dokdonensis

Class: Cofactor biosynthesis. Proteins placed by automatic annotation (unreviewed entries).

Sub-pathway: CoA from (R)-pantothenate
Step 1 of 5: pantothenate kinase (EC 2.7.1.33). Genes: coaX (SPDO_11940, A0A245ZN72)
  (R)-pantothenate + ATP = (R)-4'-phosphopantothenate + ADP + H(+) [RHEA:16373]
Step 3 of 5: phosphopantothenoylcysteine decarboxylase (EC 4.1.1.36); phosphopantothenate--cysteine ligase (CTP) (EC 6.3.2.5). Genes: coaBC (SPDO_05390, A0A245ZV75)
  N-[(R)-4-phosphopantothenoyl]-L-cysteine + H(+) = (R)-4'-phosphopantetheine + CO2 [RHEA:16793]
  (R)-4'-phosphopantothenate + L-cysteine + CTP = N-[(R)-4-phosphopantothenoyl]-L-cysteine + CMP + diphosphate + H(+) [RHEA:19397]
Step 4 of 5: pantetheine-phosphate adenylyltransferase (EC 2.7.7.3). Genes: coaD (SPDO_19440, A0A245ZKJ4)
  (R)-4'-phosphopantetheine + ATP + H(+) = 3'-dephospho-CoA + diphosphate [RHEA:19801]
Step 5 of 5: dephospho-CoA kinase (EC 2.7.1.24). Genes: coaE (SPDO_20350, A0A245ZKT5)
  3'-dephospho-CoA + ATP = ADP + CoA + H(+) [RHEA:18245]
